Organism: Rattus norvegicus (translated from human by orthology)

Regulation collected from pathway and interaction resources:
- Binding partners, no direction known: A6KJN4 [HPRD, SPIKE; PMID 10861224, 16189514]

Target: Cdh19
Identifier: F7FIC1